One subsystem of EMBL GEMs Schleiferia thermophila str Yellowstone, a genome-scale metabolic model of Schleiferia thermophila str Yellowstone: 6 reactions and 7 genes.
The model file names no subsystems; reactions are grouped by the subsystem or pathway that their identifiers have in BiGG, VMH, KEGG or MetaCyc, so a group may be only a fragment of its pathway.

reaction | equation | compartment | EC | gene rule | PMID
Isocitrate lyase | Isocitrate → Glyoxylate + Succinate | cytosol | 4.1.3.1 | WP_037359453.1 | -
Malate synthase | Acetyl-CoA + Glyoxylate + H2O → CoA + H+ + L-Malate | cytosol | 2.3.3.9 | WP_037359450.1 | -
Inorganic diphosphatase | H2O + Diphosphate → H+ + 2 Phosphate | cytosol | 3.6.1.1 | WP_037356700.1 or WP_037360045.1 or WP_051889401.1 | -
Inorganic triphosphatase | H2O + Inorganic triphosphate → H+ + Phosphate + Diphosphate | cytosol | 3.6.1.25 | WP_037360045.1 or WP_051889401.1 | -
Phosphoenolpyruvate carboxylase | CO2 + H2O + Phosphoenolpyruvate → H+ + Oxaloacetate + Phosphate | cytosol | 4.1.1.31 | WP_037360860.1 | -
Phosphoenolpyruvate carboxykinase | ATP + Oxaloacetate → ADP + CO2 + Phosphoenolpyruvate | cytosol | 4.1.1.49 | WP_037359588.1 | -

Subsystem: Anaplerotic Reactions